One subsystem of Path2Models BMID000000140971, a genome-scale metabolic model of Neurospora crassa (strain ATCC 24698 / 74-OR23-1A / CBS 708.71 / DSM 1257 / FGSC 987): 53 reactions and 62 genes.
The model assigns no subsystems; reactions are grouped by the KEGG pathway of their KEGG reaction, so a group may be only a fragment of its pathway. Arrows are two-way because the pipeline did not curate directions.

reaction | equation | compartment | EC | gene rule | PMID
(S)-dihydroorotate:fumarate oxidoreductase | orotate + succinate(2-) ⇌ (S)-dihydroorotate + fumarate(2-) | intracellular | 1.3.98.1 | NCU06532 | -
(S)-dihydroorotate amidohydrolase | H2O + (S)-dihydroorotate ⇌ H(+) + N-carbamoyl-L-aspartate(2-) | intracellular | 3.5.2.3 | NCU04323 | -
carbamoyl-phosphate:L-aspartate carbamoyltransferase | H(+) + N-carbamoyl-L-aspartate(2-) + phosphate ⇌ carbamoyl phosphate(2-) + L-aspartate(1-) | intracellular | 2.1.3.2 | pyr-3 [NCU08287] | -
hydrogen-carbonate:L-glutamine amido-ligase (ADP-forming, carbamate-phosphorylating) | H2O + 2 ATP + L-glutamine zwitterion + bicarbonate ⇌ 2 H(+) + carbamoyl phosphate(2-) + 2 ADP + L-glutamate + phosphate | intracellular | 6.3.5.5 | arg-3 [NCU02677] or arg-2 [NCU07732] or pyr-3 [NCU08287] | -
UTP:L-glutamine amido-ligase (ADP-forming) | 2 H(+) + CTP(3-) + ADP + L-glutamate + phosphate ⇌ UTP (3-) + H2O + ATP + L-glutamine zwitterion | intracellular | 6.3.4.2 | NCU00261 | -
UTP:RNA uridylyltransferase | diphosphate(3-) + A 3'-phosphopolynucleotide ⇌ UTP (3-) + A 3'-phosphopolynucleotide | intracellular | 2.7.7.48, 2.7.7.52, 2.7.7.6 | NCU00419 or NCU00570 or NCU00727 or NCU01515 or NCU01638 or NCU01772 or NCU02103 or NCU02533 or NCU02605 or NCU02661 or NCU03560 or NCU03782 or NCU03986 or NCU04508 or NCU05120 or NCU05251 or NCU05305 or NCU06485 or NCU07166 or NCU07656 or NCU08030 or NCU08553 or un-18 [NCU08616] or NCU09378 or NCU11012 or NCU11197 | -
CTP:RNA cytidylyltransferase (DNA-directed) | A 3'-phosphopolynucleotide + CTP(3-) ⇌ diphosphate(3-) + A 3'-phosphopolynucleotide | intracellular | 2.7.7.48, 2.7.7.6 | NCU00419 or NCU00570 or NCU00727 or NCU01515 or NCU01638 or NCU01772 or NCU02103 or NCU02533 or NCU02605 or NCU02661 or NCU03560 or NCU03782 or NCU03986 or NCU04508 or NCU05120 or NCU05251 or NCU05305 or NCU06485 or NCU07166 or NCU07656 or NCU08030 or NCU08553 or un-18 [NCU08616] or NCU09378 or NCU11012 or NCU11197 | -
Orotidine-5'-phosphate:diphosphate phospho-alpha-D-ribosyl-transferase | orotate + 5-phosphoribosyl diphosphate ⇌ diphosphate(3-) + orotidine 5'-phosphate(3-) | intracellular | 2.4.2.10 | NCU05290 | -
UMP:diphosphate phospho-alpha-D-ribosyltransferase | uracil + 5-phosphoribosyl diphosphate ⇌ diphosphate(3-) + UMP(2-) | intracellular | 2.4.2.9 | NCU01446 or NCU06261 | -
Deoxycytidine triphosphate:DNA deoxynucleotidyltransferase (DNA-directed) | diphosphate(3-) + DNA ⇌ dCTP(3-) + DNA | intracellular | 2.7.7.7 | pold-1 [NCU01192] or NCU02232 or NCU03528 or NCU03597 or NCU03763 or NCU04548 or NCU04646 or NCU07870 or NCU07998 or NCU10155 or mip-1 [NCU00276] or upr-1 [NCU01951] | -
dCTP:uridine 5'-phosphotransferase | 2 H(+) + dCDP + UMP(2-) ⇌ uridine + dCTP(3-) | intracellular | 2.7.1.48 | NCU05224 | -
dCTP:cytidine 5'-phosphotransferase | 2 H(+) + CMP + dCDP ⇌ cytidine + dCTP(3-) | intracellular | 2.7.1.48 | NCU05224 | -
ATP:cytidine 5'-phosphotransferase | H(+) + CMP + ADP ⇌ ATP + cytidine | intracellular | 2.7.1.-, 2.7.1.48, 2.7.1.76 | NCU05224 | -
UTP:cytidine 5'-phosphotransferase | 2 H(+) + UDP + CMP ⇌ UTP (3-) + cytidine | intracellular | 2.7.1.48 | NCU05224 | -
GTP:cytidine 5'-phosphotransferase | H(+) + cytidine + GTP ⇌ H(+) + GDP(2-) + CMP | intracellular | 2.7.1.-, 2.7.1.48 | NCU05224 | -
GTP:uridine 5'-phosphotransferase | H(+) + uridine + GTP ⇌ H(+) + GDP(2-) + UMP(2-) | intracellular | 2.7.1.48 | NCU05224 | -
ATP:UMP phosphotransferase | UDP + ADP ⇌ ATP + UMP(2-) | intracellular | 2.7.4.14, 2.7.4.22, 2.7.4.25, 2.7.4.4 | NCU02812 | -
ATP:uridine 5'-phosphotransferase | H(+) + ADP + UMP(2-) ⇌ uridine + ATP | intracellular | 2.7.1.48 | NCU05224 | -
UTP:uridine 5'-phosphotransferase | 2 H(+) + UDP + UMP(2-) ⇌ UTP (3-) + uridine | intracellular | 2.7.1.48 | NCU05224 | -
ITP:uridine 5'-phosphotransferase | 2 H(+) + UMP(2-) + IDP ⇌ uridine + ITP(3-) | intracellular | 2.7.1.48 | NCU05224 | -
ITP:cytidine 5'-phosphotransferase | 2 H(+) + CMP + IDP ⇌ cytidine + ITP(3-) | intracellular | 2.7.1.48 | NCU05224 | -
dATP:cytidine 5'-phosphotransferase | H(+) + CMP + dADP ⇌ dATP + cytidine | intracellular | 2.7.1.48 | NCU05224 | -
dGTP:cytidine 5'-phosphotransferase | 2 H(+) + CMP + dGDP ⇌ cytidine + dGTP(3-) | intracellular | 2.7.1.48 | NCU05224 | -
dTTP:cytidine 5'-phosphotransferase | 2 H(+) + dTDP + CMP ⇌ cytidine + dTTP(3-) | intracellular | 2.7.1.48 | NCU05224 | -
dUTP:cytidine 5'-phosphotransferase | 2 H(+) + CMP + dUDP ⇌ cytidine + dUTP(3-) | intracellular | 2.7.1.48 | NCU05224 | -
Cytidine aminohydrolase | H(+) + H2O + cytidine ⇌ NH4(+) + uridine | intracellular | 3.5.4.5 | NCU08359 | -
UTP:ammonia ligase (ADP-forming) | 2 H(+) + CTP(3-) + ADP + phosphate ⇌ UTP (3-) + NH4(+) + ATP | intracellular | 6.3.4.2 | NCU00261 | -
Cytosine aminohydrolase | H(+) + H2O + cytosine ⇌ NH4(+) + uracil | intracellular | 3.5.4.1 | NCU07413 | -
dCMP aminohydrolase | H(+) + H2O + dCMP(2-) ⇌ NH4(+) + dUMP | intracellular | 3.5.4.12, 3.5.4.14 | NCU06673 | -
dUTP nucleotidohydrolase | H2O + dUTP(3-) ⇌ H(+) + diphosphate(3-) + dUMP | intracellular | 3.6.1.19, 3.6.1.23 | NCU10893 or NCU01441 | -
ATP:dUMP phosphotransferase | dUDP + ADP ⇌ dUMP + ATP | intracellular | 2.7.4.14, 2.7.4.22, 2.7.4.25, 2.7.4.4, 2.7.4.9, 2.7.4.- | NCU07773 | -
5,10-Methylenetetrahydrofolate:dUMP C-methyltransferase | (6R)-5,10-methylenetetrahydrofolate + dUMP ⇌ dTMP + dihydrofolate(2-) | intracellular | 2.1.1.45 | NCU10053 | -
ATP:dTMP phosphotransferase | dTDP + ADP ⇌ dTMP + ATP | intracellular | 2.7.4.12, 2.7.4.9 | NCU07773 | -
deoxythymidine triphosphate:DNA deoxynucleotidyltransferase (DNA-directed) | diphosphate(3-) + DNA ⇌ dTTP(3-) + DNA | intracellular | 2.7.7.7 | pold-1 [NCU01192] or NCU02232 or NCU03528 or NCU03597 or NCU03763 or NCU04548 or NCU04646 or NCU07870 or NCU07998 or NCU10155 or mip-1 [NCU00276] or upr-1 [NCU01951] | -
dTTP:uridine 5'-phosphotransferase | 2 H(+) + dTDP + UMP(2-) ⇌ uridine + dTTP(3-) | intracellular | 2.7.1.48 | NCU05224 | -
dATP:uridine 5'-phosphotransferase | H(+) + dADP + UMP(2-) ⇌ dATP + uridine | intracellular | 2.7.1.48 | NCU05224 | -
dGTP:uridine 5'-phosphotransferase | 2 H(+) + dGDP + UMP(2-) ⇌ uridine + dGTP(3-) | intracellular | 2.7.1.48 | NCU05224 | -
dUTP:uridine 5'-phosphotransferase | 2 H(+) + dUDP + UMP(2-) ⇌ uridine + dUTP(3-) | intracellular | 2.7.1.48 | NCU05224 | -
Uridine ribohydrolase | H2O + uridine ⇌ uracil + beta-D-ribose | intracellular | 3.2.2.3 | NCU02055 | -
uracil hydro-lyase (adding D-ribose 5-phosphate;pseudouridine-5'-phosphate-forming) | H2O + pseudouridine 5'-phosphate(2-) ⇌ uracil + D-ribose 5-phosphate | intracellular | 3.2.-.-, 4.2.1.70 | NCU03020 | -
Uridine triphosphate pyrophosphohydrolase | H(+) + diphosphate(3-) + UMP(2-) ⇌ UTP (3-) + H2O | intracellular | 3.1.3.31, 3.1.4.1, 3.6.1.19, 3.6.1.23, 3.6.1.8, 3.6.1.9 | NCU01441 | -
Deoxycytidine aminohydrolase | H(+) + H2O + 2'-deoxycytidine ⇌ NH4(+) + 2'-deoxyuridine | intracellular | 3.5.4.14, 3.5.4.5 | NCU08359 | -
5-Methylcytosine aminohydrolase | H(+) + H2O + 5-methylcytosine ⇌ NH4(+) + thymine | intracellular | 3.5.4.1 | NCU07413 | -
(S)-dihydroorotate:quinone oxidoreductase | orotate + a quinol ⇌ a quinone + (S)-dihydroorotate | intracellular | 1.3.5.2 | NCU06532 | -
(S)-dihydroorotate:NAD+ oxidoreductase | H(+) + NADH(2-) + orotate ⇌ (S)-dihydroorotate + NAD(+) | intracellular | 1.3.1.14, 1.3.3.2, 1.3.99.11 | NCU06532 | -
ATP:CMP phosphotransferase | CDP + ADP ⇌ ATP + CMP | intracellular | 2.7.4.14, 2.7.4.25, 2.7.4.3 | NCU02812 | -
ATP:pseudouridine 5'-phosphotransferase | H(+) + pseudouridine 5'-phosphate(2-) + ADP ⇌ ATP + pseudouridine | intracellular | 2.7.1.83 | NCU03020 | -
3-hydroxypropionate:NADP+ oxidoreductase | H(+) + 3-oxopropanoate + NADPH ⇌ NADP(+) + 3-hydroxypropanoate | intracellular | 1.1.1.-, 1.1.1.298 | NCU08044 | -
NADPH:oxidized-thioredoxin oxidoreductase | H(+) + thioredoxin disulfide + NADPH ⇌ thioredoxin + NADP(+) | intracellular | 1.6.4.5, 1.8.1.9 | cys-9 [NCU08352] | -
2'-Deoxyuridine 5'-diphosphate:oxidized-thioredoxin 2'-oxidoreductase | thioredoxin + UDP ⇌ thioredoxin disulfide + H2O + dUDP | intracellular | 1.17.4.1 | un-24 [NCU03539] or NCU07887 | -
2'-Deoxycytidine diphosphate:oxidized-thioredoxin 2'-oxidoreductase | thioredoxin + CDP ⇌ thioredoxin disulfide + H2O + dCDP | intracellular | 1.17.4.1 | un-24 [NCU03539] or NCU07887 | -
ATP:dCMP phosphotransferase | dCDP + ADP ⇌ dCMP(2-) + ATP | intracellular | 2.7.4.14, 2.7.4.25, 2.7.4.- | NCU02812 | -
dCDP nucleotidohydrolase | H2O + dCDP ⇌ H(+) + dCMP(2-) + phosphate | intracellular | 3.6.1.12, 3.6.1.15, 3.6.1.19, 3.6.1.6, 3.6.1.9 | NCU02812 | -

Subsystem: Pyrimidine metabolism